Organism: Carica papaya
Source: MapMan bin assignment (PLAZA 5.0)

Genes assigned to this bin (1):
- Cpa.g.sc44.128

MapMan bin: Cell cycle organisation > mitosis and meiosis > meiotic recombination > DNA strand exchange > recombinase (DMC1)
Identifier: 13.3.5.4.1
Parent bin: Cell cycle organisation > mitosis and meiosis > meiotic recombination > DNA strand exchange
